Cell wall organisation > hemicellulose > heteromannan > modification and degradation > endo-beta-1,4-mannanase
Helianthus annuus, MapMan bin assignment (PLAZA 5.0)

Identifier: 21.2.3.2.2
Parent bin: Cell wall organisation > hemicellulose > heteromannan > modification and degradation

Genes assigned to this bin (15):
HanXRQChr01g0000541 HanXRQChr09g0266831 HanXRQChr10g0289361 HanXRQChr02g0039241 HanXRQChr02g0039191 HanXRQChr02g0039211 HanXRQChr08g0215831 HanXRQChr02g0040891 HanXRQChr14g0440531 HanXRQChr01g0008141 HanXRQChr01g0000561 HanXRQChr01g0008151 HanXRQChr17g0555121 HanXRQChr09g0266841 HanXRQChr02g0040881
